Alanine, aspartate and glutamate metabolism - Clavibacter zhangzhiyongii
KEGG pathway czh00250
Organism: Clavibacter zhangzhiyongii (Prokaryotes > Bacteria > Actinomycetota > Clavibacter)
The steps and any description are KEGG's general ones. This genome's genes are matched to them by orthology.
Class: Metabolism > Amino acid metabolism

GABA (gamma-Aminobutyrate) shunt (module M00027, partly present):
1. L-Glutamate => 4-Aminobutanoate. Reaction R00261. No gene is listed for this step.
2. 4-Aminobutanoate <=> Succinate semialdehyde. 4-Aminobutanoate + 2-Oxoglutarate <=> Succinate semialdehyde + L-Glutamate (R01648, EC 2.6.1.19). Catalysed by 4-aminobutyrate aminotransferase / (S)-3-amino-2-methylpropionate transaminase / 5-aminovalerate transaminase: gabT (H9X71_10960).
3. Succinate semialdehyde => Succinate. Succinate semialdehyde + NAD+ + H2O <=> Succinate + NADH + H+ (R00713, EC 1.2.1.16). Catalysed by succinate-semialdehyde dehydrogenase / glutarate-semialdehyde dehydrogenase: H9X71_00515, H9X71_04300. Alternatively: Succinate semialdehyde + NADP+ + H2O <=> Succinate + NADPH + H+ (R00714, EC 1.2.1.16, 1.2.1.79). Catalysed by succinate-semialdehyde dehydrogenase / glutarate-semialdehyde dehydrogenase: H9X71_00515, H9X71_04300.

Further reactions:
L-Glutamate <=> Ammonia + 2-Oxoglutarate. L-Glutamate + NADP+ + H2O <=> 2-Oxoglutarate + Ammonia + NADPH + H+ (R00248, EC 1.4.1.13). Catalysed by glutamate synthase (NADPH) large chain: gltB (H9X71_08845); glutamate synthase (NADPH) small chain: H9X71_08840.
L-Glutamine + 2-Oxoglutarate => L-Glutamate. 2 L-Glutamate + NADP+ <=> L-Glutamine + 2-Oxoglutarate + NADPH + H+ (R00114, EC 1.4.1.13). Catalysed by glutamate synthase (NADPH) large chain: gltB; glutamate synthase (NADPH) small chain: H9X71_08840.
L-Glutamate => L-Glutamine. ATP + L-Glutamate + Ammonia <=> ADP + Orthophosphate + L-Glutamine (R00253, EC 6.3.1.2). Catalysed by glutamine synthetase: H9X71_07930, glnA (H9X71_07940).
L-Glutamine => Ammonia + L-Glutamate. L-Glutamine + H2O <=> L-Glutamate + Ammonia (R00256, EC 3.5.1.2, 6.3.5.5). Catalysed by glutaminase: glsA (H9X71_00195); carbamoyl-phosphate synthase large subunit: carB (H9X71_08955); carbamoyl-phosphate synthase small subunit: carA (H9X71_08960); phosphoribosylformylglycinamidine synthase subunit PurQ / glutaminase: purQ (H9X71_03290).
L-Glutamine => Carbamoyl phosphate. 2 ATP + L-Glutamine + HCO3- + H2O <=> 2 ADP + Orthophosphate + L-Glutamate + Carbamoyl phosphate (R00575, EC 6.3.5.5). Catalysed by carbamoyl-phosphate synthase large subunit: carB; carbamoyl-phosphate synthase small subunit: carA.
L-Glutamine => D-Glucosamine 6-phosphate. L-Glutamine + D-Fructose 6-phosphate <=> L-Glutamate + D-Glucosamine 6-phosphate (R00768, EC 2.6.1.16). Catalysed by glutamine---fructose-6-phosphate transaminase (isomerizing): glmS (H9X71_12840).
L-Glutamine => 5-Phosphoribosylamine. 5-Phosphoribosylamine + Diphosphate + L-Glutamate <=> L-Glutamine + 5-Phospho-alpha-D-ribose 1-diphosphate + H2O (R01072, EC 2.4.2.14). Catalysed by amidophosphoribosyltransferase: purF (H9X71_03435).
(S)-1-Pyrroline-5-carboxylate <=> L-Glutamate. (S)-1-Pyrroline-5-carboxylate + NAD+ + 2 H2O <=> L-Glutamate + NADH + H+ (R00707, EC 1.2.1.88). Catalysed by RHH-type transcriptional regulator, proline utilization regulon repressor / proline dehydrogenase / delta 1-pyrroline-5-carboxylate dehydrogenase: H9X71_02720.
(S)-1-Pyrroline-5-carboxylate <=> L-Glutamate. (S)-1-Pyrroline-5-carboxylate + NADP+ + 2 H2O <=> L-Glutamate + NADPH + H+ (R00708, EC 1.2.1.88). Catalysed by RHH-type transcriptional regulator, proline utilization regulon repressor / proline dehydrogenase / delta 1-pyrroline-5-carboxylate dehydrogenase: H9X71_02720.
Pyruvate => L-Alanine. L-Alanine + NAD+ + H2O <=> Pyruvate + Ammonia + NADH + H+ (R00396, EC 1.4.1.1). Catalysed by alanine dehydrogenase: ald (H9X71_14350).
L-Aspartate <=> Oxaloacetate. L-Aspartate + 2-Oxoglutarate <=> Oxaloacetate + L-Glutamate (R00355, EC 2.6.1.1). Catalysed by aspartate aminotransferase: H9X71_13815.
L-Aspartate => Fumarate. L-Aspartate <=> Fumarate + Ammonia (R00490, EC 4.3.1.1). Catalysed by aspartate ammonia-lyase: H9X71_10435.
L-Aspartate => N6-(1,2-Dicarboxyethyl)-AMP. GTP + IMP + L-Aspartate <=> GDP + Orthophosphate + N6-(1,2-Dicarboxyethyl)-AMP (R01135, EC 6.3.4.4). Catalysed by adenylosuccinate synthase: H9X71_03095.
N6-(1,2-Dicarboxyethyl)-AMP => Fumarate. N6-(1,2-Dicarboxyethyl)-AMP <=> Fumarate + AMP (R01083, EC 4.3.2.2). Catalysed by adenylosuccinate lyase: purB (H9X71_14655).
L-Aspartate => N-Carbamoyl-L-aspartate. Carbamoyl phosphate + L-Aspartate <=> Orthophosphate + N-Carbamoyl-L-aspartate (R01397, EC 2.1.3.2). Catalysed by aspartate carbamoyltransferase catalytic subunit: H9X71_08975.
L-Aspartate => N-(L-Arginino)succinate. ATP + L-Citrulline + L-Aspartate <=> AMP + Diphosphate + N-(L-Arginino)succinate (R01954, EC 6.3.4.5). Catalysed by argininosuccinate synthase: H9X71_10025.
N-(L-Arginino)succinate => Fumarate. N-(L-Arginino)succinate <=> Fumarate + L-Arginine (R01086, EC 4.3.2.1). Catalysed by argininosuccinate lyase: argH (H9X71_10020).
